Tricarboxylic acid cycle in Sporisorium reilianum SRZ2

Class: Carbohydrate metabolism. Proteins placed by automatic annotation (unreviewed entries).

Sub-pathway: succinate from succinyl-CoA (ligase route)
Step 1 of 1: succinate--CoA ligase (ADP-forming) (EC 6.2.1.5). Genes: sr11722 (E6ZKB9), sr12742 (E6ZXC9)
  succinate + ATP + CoA = succinyl-CoA + ADP + phosphate [RHEA:17661]

Sub-pathway: fumarate from succinate (eukaryal route)
Step 1 of 1: succinate dehydrogenase (EC 1.3.5.1). Genes: Sdh2 (sr12134, E6ZSM8), sr10248 (E6ZTM2)
  a quinone + succinate = fumarate + a quinol [RHEA:40523]
